Regulon: AALP_AA6G051000 targets
Species: Arabis alpina
Database: PlantRegMap
Method: promoter motif matches that lie in conserved elements or pass the FunTFBS conservation filter

Targets with a functional binding site (FunTFBS) (56):
AALP_AA8G048600 AALP_AA2G180400 AALP_AA2G242500 AALP_AA3G066600 AALP_AAs49362U000500 AALP_AA4G188400 AALP_AA6G127300 AALP_AA3G100100 AALP_AA4G152000 AALP_AA3G029800 AALP_AA8G261400 AALP_AA8G261300 SOC1 AALP_AA6G121900 AALP_AA1G349700 AALP_AA6G159600 AALP_AA3G086600 AALP_AA2G256400 AALP_AA4G110600 AALP_AA1G090400 AALP_AA1G292900 AALP_AA2G024200 AALP_AA5G009600 AALP_AA5G222300 AALP_AA8G046100
AALP_AA1G022000 AALP_AA6G176700 AALP_AA2G065200 AALP_AA2G204900 AALP_AA4G083400 AALP_AA1G349800 AALP_AA8G508700 AALP_AA3G212400 AALP_AA5G147100 AALP_AA6G061900 AALP_AA3G174700 AALP_AA2G256300 AALP_AA3G028500 AALP_AA3G249900 AALP_AA8G288000 AALP_AA6G041300 AALP_AA5G144600 AALP_AA6G053400 AALP_AA4G094900 AALP_AA7G190800 AALP_AA8G489900 AALP_AA5G279700 AALP_AA5G108900 AALP_AA1G143000 AALP_AA7G027800
AALP_AA5G281900 AALP_AA2G164800 AALP_AA3G064200 AALP_AA6G342500 AALP_AA1G176500 AALP_AA3G220900

Targets with a motif in a conserved element (97):
AALP_AA1G008000, AALP_AA1G036300, AALP_AA1G090900, AALP_AA1G101000, AALP_AA1G126200, AALP_AA1G154100, AALP_AA1G169900, AALP_AA1G195500, AALP_AA1G211200, AALP_AA1G259100, AALP_AA1G271400, AALP_AA1G292600, AALP_AA1G294100, AALP_AA1G314800, AALP_AA2G031600, AALP_AA2G047700, AALP_AA2G050600, AALP_AA2G054100, AALP_AA2G091000, AALP_AA2G095100, AALP_AA2G107800, AALP_AA2G141600, AALP_AA2G148600, AALP_AA2G152300, AALP_AA2G175800,
AALP_AA2G199600, AALP_AA2G211000, AALP_AA2G228300, AALP_AA3G009100, AALP_AA3G079500, AALP_AA3G099700, AALP_AA3G155900, AALP_AA3G209700, AALP_AA3G266500, AALP_AA3G269100, AALP_AA3G291500, AALP_AA3G308600, AALP_AA3G326000, AALP_AA3G350400, AALP_AA4G056600, AALP_AA4G061100, AALP_AA4G095900, AALP_AA4G107700, AALP_AA4G119900, AALP_AA4G168200, AALP_AA4G168300, AALP_AA4G194800, AALP_AA4G209400, AALP_AA4G239600, AALP_AA5G038800,
AALP_AA5G040600, AALP_AA5G089100, AALP_AA5G095100, AALP_AA5G122800, AALP_AA5G137800, AALP_AA5G196900, AALP_AA6G031300, AALP_AA6G094200, AALP_AA6G101800, AALP_AA6G176100, AALP_AA6G205700, AALP_AA6G228900, AALP_AA6G252500, AALP_AA6G295000, AALP_AA7G034500, AALP_AA7G041200, AALP_AA7G062400, AALP_AA7G143200, AALP_AA7G147400, AALP_AA7G195500, AALP_AA7G199700, AALP_AA8G012800, AALP_AA8G012900, AALP_AA8G019600, AALP_AA8G042800,
AALP_AA8G045700, AALP_AA8G065100, AALP_AA8G079500, AALP_AA8G090900, AALP_AA8G091000, AALP_AA8G133200, AALP_AA8G140000, AALP_AA8G146900, AALP_AA8G203300, AALP_AA8G217100, AALP_AA8G276000, AALP_AA8G379700, AALP_AA8G388000, AALP_AA8G388100, AALP_AA8G396100, AALP_AA8G406400, AALP_AA8G410200, AALP_AA8G425300, AALP_AA8G454900, AALP_AA8G470100, AALP_AAs45999U000100, AALP_AAs63141U000100
